PGGT1B: predicted functional interactions
Reactome functional interaction network. Organism: Homo sapiens.

- PGGT1B has a predicted functional interaction (classifier score) with FNTA (0.95).